L-alanine degradation via dehydrogenase pathway in Listeria booriae

Class: Amino-acid degradation. Proteins placed by automatic annotation (unreviewed entries).

Sub-pathway: NH(3) and pyruvate from L-alanine
Step 1 of 1: alanine dehydrogenase (EC 1.4.1.1). Genes: EP57_14675 (A0A099W0A3), EP57_01520 (A0A099WJI8)
  L-alanine + NAD(+) + H2O = pyruvate + NH4(+) + NADH + H(+) [RHEA:18405]
